One subsystem of Gut microbiome atlas model msp_1270, a genome-scale metabolic model of unclassified Lachnospiraceae (metagenomic species pangenome msp_1270): 6 reactions.
The model file names no subsystems; reactions are grouped by the subsystem or pathway that their identifiers have in BiGG, VMH, KEGG or MetaCyc, so a group may be only a fragment of its pathway.

reaction | equation | compartment | EC | gene rule | PMID
5'-deoxy-5-fluorocytidine aminohydrolase | NH3 + Doxifluridine → H2O + H+ + 5'-Deoxy-5-fluorocytidine | cytosol | 3.5.4.5 | - | -
5-fluorouridine monophosphate:diphosphate | PRPP + 5-FU → PPi + 5-Fluorouridine monophosphate | cytosol | 2.4.2.10 | - | -
ATP:5-fluorouridine 5'-phosphotransferase | ATP + 5-Fluorouridine ⇌ ADP + 5-Fluorouridine monophosphate | cytosol | 2.7.1.48 | - | -
6-thioinosine 5'-monophosphate:NAD+ oxidoreductase | H2O + NAD + 6-Thioinosine 5'-monophosphate ⇌ NADH + H+ + 6-Thioxanthine 5'-monophosphate | cytosol | 1.1.1.205 | - | -
6-thioxanthine 5'-monophosphate:L-glutamine amido-ligase | PPi + AMP + L-Glutamate + H+ + 6-Thioguanosine monophosphate → H2O + ATP + L-Glutamine + 6-Thioxanthine 5'-monophosphate | cytosol | 6.3.5.2 | - | -
SN38 glucuronide glucuronosohydrolase | H2O + SN-38G → Glucuronate + SN-38 | cytosol | 3.2.1.31 | - | -

Subsystem: Drug metabolism - other enzymes